# Streptomycin biosynthesis - Photobacterium sp. CCB-ST2H9
KEGG pathway phot00521
Organism: Photobacterium sp. CCB-ST2H9 (Prokaryotes > Bacteria > other Gammaproteobacteria > Photobacterium)
Genes are placed on KEGG's reference pathway by orthology. The organism may not use every step.
Only part of this genome's gene assignments is listed here.
Class: Metabolism > Biosynthesis of other secondary metabolites

[dTDP-L-Rha biosynthesis, Glc-1P => dTDP-L-Rha (module M00793, partly present)]
Step 1: D-Glucose 1-phosphate => dTDP-glucose. dTTP + D-Glucose 1-phosphate <=> Diphosphate + dTDP-glucose (R02328, EC 2.7.7.24). Catalysed by glucose-1-phosphate thymidylyltransferase: rfbA (L4174_012110).
Step 2: dTDP-glucose => dTDP-4-oxo-6-deoxy-D-glucose. dTDP-glucose <=> dTDP-4-oxo-6-deoxy-D-glucose + H2O (R06513, EC 4.2.1.46). Catalysed by dTDP-glucose 4,6-dehydratase: rfbB (L4174_012115).
Step 3: dTDP-4-oxo-6-deoxy-D-glucose => dTDP-4-dehydro-beta-L-rhamnose. Reaction R06514.
Step 4: dTDP-4-dehydro-beta-L-rhamnose => dTDP-L-rhamnose. Reaction R02777.

[Further reactions]
D-Glucose 1-phosphate <=> D-Glucose 6-phosphate (R08639, EC 5.4.2.2). Catalysed by phosphoglucomutase: pgm (L4174_005275).
1D-myo-Inositol 3-phosphate => myo-Inositol. 1D-myo-Inositol 3-phosphate + H2O <=> myo-Inositol + Orthophosphate (R01187, EC 3.1.3.25). Catalysed by myo-inositol-1(or 4)-monophosphatase: suhB (L4174_012565).
